Galactose metabolism in Cryobacterium roopkundense RuG17
Subsystem of EMBL GEMs Cryobacterium roopkundense RuG17, a genome-scale metabolic model of Cryobacterium roopkundense RuG17. It holds 3 reactions and 1 gene.
The model file names no subsystems; reactions are grouped by the subsystem or pathway that their identifiers have in BiGG, VMH, KEGG or MetaCyc, so a group may be only a fragment of its pathway.

1. Raffinose galactohydrolase, EC 3.2.1.22
   H2O + Raffinose => D-Galactose + Sucrose  (cytosol)
   Genes: WP_035836646.1

2. Beta-glucuronidase (tryptophanyl)
   H2O + Tryptophanyl-beta-D-glucuronide => D-Glucuronate + H+ + L-Tryptophan  (cytosol)

3. Glucuronosyltransferase (tryptophanyl)
   L-Tryptophan + UDP-D-glucuronate <=> UDP + Tryptophanyl-beta-D-glucuronide  (cytosol)